Organism: Anaerobacterium chartisolvens. Proteins placed by automatic annotation (unreviewed entries).

Sub-pathway: L-valine from pyruvate
Step 1 of 4: acetolactate synthase (EC 2.2.1.6). Genes: DFR58_11820 (A0A369AUZ6), DFR58_11819 (A0A369AVI2), DFR58_10144 (A0A369BH11)
  2 pyruvate + H(+) = (2S)-2-acetolactate + CO2 [RHEA:25249]
Step 2 of 4: ketol-acid reductoisomerase (NADP(+)) (EC 1.1.1.86); ketol-acid reductoisomerase [NAD(P)(+)] (EC 1.1.1.383). Genes: ilvC (DFR58_11821, A0A369AVV2)
  (2R)-2,3-dihydroxy-3-methylbutanoate + NADP(+) = (2S)-2-acetolactate + NADPH + H(+) [RHEA:22068]
  (2R,3R)-2,3-dihydroxy-3-methylpentanoate + NADP(+) = (S)-2-ethyl-2-hydroxy-3-oxobutanoate + NADPH + H(+) [RHEA:13493]
Step 3 of 4: dihydroxy-acid dehydratase (EC 4.2.1.9). Genes: ilvD (DFR58_10145, A0A369BH13)
  (2R,3R)-2,3-dihydroxy-3-methylpentanoate = (S)-3-methyl-2-oxopentanoate + H2O [RHEA:27694]
  (2R)-2,3-dihydroxy-3-methylbutanoate = 3-methyl-2-oxobutanoate + H2O [RHEA:24809]
Step 4 of 4: branched-chain-amino-acid transaminase (EC 2.6.1.42). Genes: DFR58_1379 (A0A369AJP6)
  L-isoleucine + 2-oxoglutarate = (S)-3-methyl-2-oxopentanoate + L-glutamate [RHEA:24801]
  L-valine + 2-oxoglutarate = 3-methyl-2-oxobutanoate + L-glutamate [RHEA:24813]
  L-leucine + 2-oxoglutarate = 4-methyl-2-oxopentanoate + L-glutamate [RHEA:18321]

Pathway: L-valine biosynthesis (amino-acid biosynthesis) in Anaerobacterium chartisolvens.
